Glutamine biosynthesis in Megasphaera elsdenii DSM 20460

Genome GCF_003010495.1 (Negativicutes); 6 of 6 orthologous groups present.

- GdhA, Glutamate dehydrogenase (COG0334; EC 1.4.1.2;EC 1.4.1.4): C6362_RS05380 (WP_014015723.1, 449 aa), C6362_RS10105 (WP_014016770.1, 449 aa)
  L-glutamate + NAD(+) + H2O = 2-oxoglutarate + NH4(+) + NADH + H(+); L-glutamate + NADP(+) + H2O = 2-oxoglutarate + NH4(+) + NADPH + H(+)
- GlnA, Glutamine synthetase (COG0174; EC 6.3.1.2): C6362_RS09645 (WP_014016858.1, 633 aa)
  L-glutamate + NH4(+) + ATP = L-glutamine + ADP + phosphate + H(+)
- GltB1, Glutamate synthase domain 1 (COG0067; EC 1.4.1.13): C6362_RS02930 (WP_014015272.1, 1520 aa)
  2 L-glutamate + NADP(+) = L-glutamine + 2-oxoglutarate + NADPH + H(+)
- GltB2, Glutamate synthase domain 2 (COG0069; EC 1.4.1.13): C6362_RS02930 (WP_014015272.1, 1520 aa)
  2 L-glutamate + NADP(+) = L-glutamine + 2-oxoglutarate + NADPH + H(+)
- GltB3, Glutamate synthase domain 3 (COG0070; EC 1.4.1.13): C6362_RS02930 (WP_014015272.1, 1520 aa)
  2 L-glutamate + NADP(+) = L-glutamine + 2-oxoglutarate + NADPH + H(+)
- GltD, NADPH-dependent glutamate synthase small chain (COG0493; EC 1.4.1.13): C6362_RS04545 (WP_014015569.1, 836 aa), C6362_RS05075 (WP_014015667.1, 452 aa)
  2 L-glutamate + NADP(+) = L-glutamine + 2-oxoglutarate + NADPH + H(+)
